A KEGG organism pathway
Organism: Pseudomonas syringae pv. tomato DC3000 (Prokaryotes > Bacteria > other Gammaproteobacteria > Pseudomonas)
Projected from a reference pathway through KEGG orthologs, so not all of it need apply to this organism.

Reactions
  Trinitrotoluene => 4-Hydroxylamino-2,6-dinitrotoluene. Trinitrotoluene + 2 NADPH + 2 H+ <=> 4-Hydroxylamino-2,6-dinitrotoluene + 2 NADP+ + H2O (R08014, EC 1.-.-.-). Catalysed by N-ethylmaleimide reductase: PSPTO_1865, PSPTO_3077, PSPTO_4256.
  Trinitrotoluene => 4-Hydroxylamino-2,6-dinitrotoluene. Trinitrotoluene + 2 NADH + 2 H+ <=> 4-Hydroxylamino-2,6-dinitrotoluene + 2 NAD+ + H2O (R08017, EC 1.-.-.-). Catalysed by N-ethylmaleimide reductase: PSPTO_1865, PSPTO_3077, PSPTO_4256.
  Trinitrotoluene => 2-Hydroxylamino-4,6-dinitrotoluene. Trinitrotoluene + 2 NADH + 2 H+ <=> 2-Hydroxylamino-4,6-dinitrotoluene + 2 NAD+ + H2O (R08042, EC 1.-.-.-). Catalysed by N-ethylmaleimide reductase: PSPTO_1865, PSPTO_3077, PSPTO_4256.

Name of this pathway: Nitrotoluene degradation - Pseudomonas syringae pv. tomato DC3000
KEGG pathway pst00633
Class: Metabolism > Xenobiotics biodegradation and metabolism
